Organism: Chenopodium quinoa
Source: MapMan bin assignment (MapMan store resource 546)

Genes assigned to this bin (2):
- aur62019685-ra
- aur62039570-ra

MapMan bin: Coenzyme metabolism > prenylquinone biosynthesis > solanesyl diphosphate synthase activities > solanesyl diphosphate synthase (SPS1/2)
Identifier: 7.8.2.1
Parent bin: Coenzyme metabolism > prenylquinone biosynthesis > solanesyl diphosphate synthase activities
